# Coenzyme metabolism > iron-sulfur cluster assembly machinery > mitochondrial ISC system > assembly phase > cysteine desulfurase (NFS1)

Organism: Petunia axillaris
Source: MapMan bin assignment (PLAZA 5.0)

Genes assigned to this bin (2):
- Peaxi162Scf00096g01526
- Peaxi162Scf00854g00110

Identifier: 7.11.2.1.1
Parent bin: Coenzyme metabolism > iron-sulfur cluster assembly machinery > mitochondrial ISC system > assembly phase
